Organism: Natronorubrum thiooxidans. Proteins placed by automatic annotation (unreviewed entries).

Member: 7-carboxy-7-deazaguanine synthase (EC 4.3.99.3). Genes: queE (SAMN05421752_10974, A0A1N7G0F1)
  6-carboxy-5,6,7,8-tetrahydropterin + H(+) = 7-carboxy-7-carbaguanine + NH4(+) [RHEA:27974]
Member: 7-cyano-7-deazaguanine synthase (EC 6.3.4.20). Genes: queC (SAMN05421752_10973, A0A1N7G0P9)
  7-carboxy-7-carbaguanine + NH4(+) + 2 ATP = 7-cyano-7-carbaguanine + 2 AMP + 2 diphosphate + 2 H(+) [RHEA:27982]

Pathway: 7-cyano-7-deazaguanine biosynthesis (purine metabolism) in Natronorubrum thiooxidans.
